Pathway: Lysine degradation - Desulfobulbus propionicus
KEGG pathway dpr00310
Organism: Desulfobulbus propionicus (Prokaryotes > Bacteria > Thermodesulfobacteriota > Desulfobulbus)
Derived from the reference map by orthology, which does not show that the pathway is active here.
Class: Metabolism > Amino acid metabolism

[Reactions]
- 5-Oxopentanoate <=> Glutarate. 5-Oxopentanoate + NAD+ + H2O <=> Glutarate + NADH + H+ (R02401, EC 1.2.1.20). Catalysed by succinate-semialdehyde dehydrogenase / glutarate-semialdehyde dehydrogenase: Despr_2830.
- Acetoacetyl-CoA => Acetyl-CoA. 2 Acetyl-CoA <=> CoA + Acetoacetyl-CoA (R00238, EC 2.3.1.9). Catalysed by acetyl-CoA C-acetyltransferase: Despr_0733, Despr_1243, Despr_1721.
- Enzyme N6-(dihydrolipoyl)lysine => Enzyme N6-(lipoyl)lysine. Enzyme N6-(dihydrolipoyl)lysine + NAD+ <=> Enzyme N6-(lipoyl)lysine + NADH + H+ (R07618, EC 1.8.1.4). Catalysed by dihydrolipoyl dehydrogenase: Despr_2995.
- L-Lysine <=> (3S)-3,6-Diaminohexanoate (R00461, EC 5.4.3.2). Catalysed by lysine 2,3-aminomutase: Despr_2357.
